Pentose phosphate pathway in Mycobacterium dioxanotrophicus

Class: Carbohydrate degradation. Proteins placed by automatic annotation (unreviewed entries).

Sub-pathway: D-ribose 5-phosphate from D-ribulose 5-phosphate (non-oxidative stage)
Step 1 of 1: ribose-5-phosphate isomerase (EC 5.3.1.6). Genes: BTO20_03380 (A0A1Y0BXY9)
  aldehydo-D-ribose 5-phosphate = D-ribulose 5-phosphate [RHEA:14657]

Sub-pathway: D-glyceraldehyde 3-phosphate and beta-D-fructose 6-phosphate from D-ribose 5-phosphate and D-xylulose 5-phosphate (non-oxidative stage)
Step 2 of 3: transaldolase (EC 2.2.1.2). Genes: tal (BTO20_03370, A0A1Y0BXW9), tal (BTO20_18485, A0A1Y0C5D4)
  D-sedoheptulose 7-phosphate + D-glyceraldehyde 3-phosphate = D-erythrose 4-phosphate + beta-D-fructose 6-phosphate [RHEA:17053]

Sub-pathway: D-ribulose 5-phosphate from D-glucose 6-phosphate (oxidative stage)
Step 1 of 3: glucose-6-phosphate dehydrogenase (NADP(+)) (EC 1.1.1.49); glucose-6-phosphate dehydrogenase [NAD(P)(+)] (EC 1.1.1.363). Genes: zwf (BTO20_03350, A0A1Y0BXW7), zwf (BTO20_03970, A0A1Y0BY90), zwf (BTO20_18490, A0A1Y0C5D9)
  D-glucose 6-phosphate + NADP(+) = 6-phospho-D-glucono-1,5-lactone + NADPH + H(+) [RHEA:15841]
Step 2 of 3: 6-phosphogluconolactonase (EC 3.1.1.31). Genes: pgl (BTO20_18500, A0A1Y0C4Y2)
  6-phospho-D-glucono-1,5-lactone + H2O = 6-phospho-D-gluconate + H(+) [RHEA:12556]
Step 3 of 3: phosphogluconate dehydrogenase (NADP(+)-dependent, decarboxylating) (EC 1.1.1.44). Genes: BTO20_03295 (A0A1Y0BXV8)
  6-phospho-D-gluconate + NADP(+) = D-ribulose 5-phosphate + CO2 + NADPH [RHEA:10116]

Not placed at a step:
Member: D-erythrulose 4-phosphate isomerase (EC 5.3.1.34). Genes: BTO20_13885 (A0A1Y0C307)
  D-erythrulose 4-phosphate = D-erythrose 4-phosphate [RHEA:48784]
